# Amino acid metabolism > amino acid racemization > PLP-dependent serine racemase

Organism: Actinidia chinensis
Source: MapMan bin assignment (PLAZA 5.0)

Genes assigned to this bin (1):
- Actinidia27390

Identifier: 4.3.1
Parent bin: Amino acid metabolism > amino acid racemization
